UDP-α-D-glucuronate biosynthesis (from UDP-glucose)

Organism: Oryza meridionalis
Source: OmeridionalisCyc enzyme list, placed on PMN pathways by enzyme name (computationally predicted pathway/genome database)

Reaction steps:
1. UDP-α-D-glucose + H2O + 2 NAD+ => UDP-α-D-glucuronate + 2 NADH + 3 H+ (EC 1.1.1.22; UGD-RXN)
   enzyme: UDP-glucose 6-dehydrogenase, encoded by OMERI03G19850, OMERI03G23370, OMERI03G31860

Genes (3): OMERI03G19850, OMERI03G23370, OMERI03G31860

Identifier: PWY-7346
Synonyms: UDP-α-D-glucuronate biosynthesis; UDP-glucuronic acid biosynthesis (from UDP-glucose); UDP-GlcA biosynthesis
Pathway class: UDP-sugar Biosynthesis
Part of: UDP-α-D-xylose biosynthesis
Linked pathways: UDP-α-D-glucose -> UDP-α-D-glucose biosynthesis I
Evidence in the reference record: experimental

Summary (from the reference record of this pathway):
General Background UDP-α-D-glucuronate is a common compound found in all kingdoms of life. In some Gram-negative bacteria it is a precursor for synthesis of the O-antigen, a component of the outer membrane lipopolysaccharides (see superpathway of UDP-glucose-derived O-antigen building blocks biosynthesis), or of cell wall components such as colanic acid (see colanic acid building blocks biosynthesis). In some Gram-positive bacteria it is involved in the synthesis of the capsular polysaccharide [PMID 7929009]. In plants a large amount of the cell-wall biomass is derived from UDP-α-D-glucuronate through the complex interconversion of nucleotide sugars (for review see [PMID 15134748]). UDP-α-D-glucuronate is converted to a number of other sugars including UDP-α-D-galacturonate, UDP-α-D-xylose and UDP-β-L-arabinopyranose (see UDP-sugars interconversion), which form diverse plant cell wall hemicellulose polymers. In animals UDP-α-D-glucuronate is an intermediate in the synthesis of L-ascorbate by certain organsisms (see L-ascorbate biosynthesis IV and L-ascorbate biosynthesis V). The other anomeric form, β-D-glucuronate, is found in glycosaminoglycan side chains of proteoglycan core proteins and polymers, such as hyaluronan and chondroitin sulfate. It is also the substrate for liver glucuronosyltransferases that glucuronidate xenobiotics and some endogenous compounds in an important pathway for the metabolism of toxins and drugs. The resulting glucuronides are rapidly excreted through the biliary tract or kidneys (in [PMID 9737970]). About This Pathway The most common route for formation of UDP-α-D-glucuronate is by the hydroxylation of UDP-α-D-glucose, catalyzed by EC 1.1.1.22, UDP-glucose 6-dehydrogenase. A second route has been observed in plants, starting with the polyol myo-inositol (see UDP-α-D-glucuronate biosynthesis (from myo-inositol)).
